Organism: Echinicola strongylocentroti. Proteins placed by automatic annotation (unreviewed entries).

Sub-pathway: (S)-tetrahydrodipicolinate from L-aspartate
Step 1 of 4: aspartate kinase (EC 2.7.2.4). Genes: DN752_12725 (A0A2Z4IIG5), DN752_15130 (A0A2Z4IKT1)
  L-aspartate + ATP = 4-phospho-L-aspartate + ADP [RHEA:23776]
Step 1 of 4: aspartate kinase (EC 2.7.2.4); homoserine dehydrogenase (EC 1.1.1.3). Genes: DN752_15675 (A0A2Z4IKH8)
  L-aspartate + ATP = 4-phospho-L-aspartate + ADP [RHEA:23776]
  L-homoserine + NADP(+) = L-aspartate 4-semialdehyde + NADPH + H(+) [RHEA:15761]
  L-homoserine + NAD(+) = L-aspartate 4-semialdehyde + NADH + H(+) [RHEA:15757]
Step 2 of 4: aspartate-semialdehyde dehydrogenase (EC 1.2.1.11). Genes: asd (DN752_09910, A0A2Z4II89)
  L-aspartate 4-semialdehyde + phosphate + NADP(+) = 4-phospho-L-aspartate + NADPH + H(+) [RHEA:24284]
Step 3 of 4: 4-hydroxy-tetrahydrodipicolinate synthase (EC 4.3.3.7). Genes: dapA (DN752_03355, A0A2Z4IEH3)
  L-aspartate 4-semialdehyde + pyruvate = (2S,4S)-4-hydroxy-2,3,4,5-tetrahydrodipicolinate + H2O + H(+) [RHEA:34171]

Sub-pathway: DL-2,6-diaminopimelate from LL-2,6-diaminopimelate
Step 1 of 1: diaminopimelate epimerase (EC 5.1.1.7). Genes: dapF (DN752_13335, A0A2Z4IJW4)
  (2S,6S)-2,6-diaminopimelate = meso-2,6-diaminopimelate [RHEA:15393]

Sub-pathway: L-lysine from DL-2,6-diaminopimelate
Step 1 of 1: diaminopimelate decarboxylase (EC 4.1.1.20). Genes: lysA (DN752_12215, A0A2Z4IJD9)
  meso-2,6-diaminopimelate + H(+) = L-lysine + CO2 [RHEA:15101]

Pathway: L-lysine biosynthesis via DAP pathway (amino-acid biosynthesis) in Echinicola strongylocentroti.
